2-dehydro-3-deoxy-D-gluconate degradation in Salmonella bongori serovar 66:z41:- str. SA19983605

Class: Carbohydrate acid metabolism. Proteins placed by automatic annotation (unreviewed entries).

Sub-pathway: D-glyceraldehyde 3-phosphate and pyruvate from 2-dehydro-3-deoxy-D-gluconate
Step 2 of 2: 2-dehydro-3-deoxy-phosphogluconate aldolase (EC 4.1.2.14); 2-dehydro-3-deoxy-phosphogluconate/2-dehydro-3-deoxy-6-phosphogalactonate aldolase (EC 4.1.2.55); (4S)-4-hydroxy-2-oxoglutarate aldolase (EC 4.1.3.42). Genes: LFZ56_09195 (A0A248K822)
  2-dehydro-3-deoxy-6-phospho-D-gluconate = D-glyceraldehyde 3-phosphate + pyruvate [RHEA:17089]
  (4S)-4-hydroxy-2-oxoglutarate = glyoxylate + pyruvate [RHEA:35639]
